DNA damage response > homologous recombination repair (HR) > single-strand annealing (SSA) pathway
Zoysia japonica ssp. nagirizaki, MapMan bin assignment (PLAZA 5.0)

Identifier: 14.3.8
Parent bin: DNA damage response > homologous recombination repair (HR)
Child terms with annotated genes: DNA damage response > homologous recombination repair (HR) > single-strand annealing (SSA) pathway > protein factor (XRCC2) (1)

DNA damage response > homologous recombination repair (HR) > single-strand annealing (SSA) pathway > protein factor (XRCC2) (1):
- Zjn_sc00009.1.g05140.1.am.mk
